Selenocysteinyl-tRNA(Sec) biosynthesis in Erinaceus europaeus

Class: Aminoacyl-tRNA biosynthesis. Proteins placed by automatic annotation (unreviewed entries).

Sub-pathway: L-seryl-tRNA(Sec) from L-serine and tRNA(Sec)
Step 1 of 1: serine--tRNA ligase (EC 6.1.1.11). Genes: SARS2 (A0A1S2ZSV1), SARS1 (A0A1S3A4U5)
  tRNA(Sec) + L-serine + ATP = L-seryl-tRNA(Sec) + AMP + diphosphate + H(+) [RHEA:42580]
  tRNA(Ser) + L-serine + ATP = L-seryl-tRNA(Ser) + AMP + diphosphate + H(+) [RHEA:12292]

Sub-pathway: selenocysteinyl-tRNA(Sec) from L-seryl-tRNA(Sec) (archaeal/eukaryal route)
Step 2 of 2: O-phospho-L-seryl-tRNA(Sec):L-selenocysteinyl-tRNA synthase (EC 2.9.1.2). Genes: SEPSECS (A0A1S3AHW5)
  O-phospho-L-seryl-tRNA(Sec) + selenophosphate + H2O = L-selenocysteinyl-tRNA(Sec) + 2 phosphate [RHEA:25041]
